Organism: Salvia bowleyana
Source: MapMan bin assignment (PLAZA 5.0)

Genes assigned to this bin (3):
- SalBow6G2579
- SalBow6G6862
- SalBow8G3054

MapMan bin: Protein modification > phosphorylation > CAMK protein kinase superfamily > protein kinase (PEPRK)
Identifier: 18.4.5.6
Parent bin: Protein modification > phosphorylation > CAMK protein kinase superfamily
